Reactions with no subsystem in Flavobacterium columnare ATCC 49512
Subsystem of EMBL GEMs Flavobacterium columnare ATCC 49512, a genome-scale metabolic model of Flavobacterium columnare ATCC 49512. It holds 13 reactions and 9 genes.

1. Oxygen Independent coproporphyrinogen-III oxidase
   2 S-Adenosyl-L-methionine + Coproporphyrinogen III + 2 NADPH + 2 Ferredoxin (oxidized form 4:2) => 2 CO2 + 2 5'-Deoxyadenosine + 2 H+ + 2 L-Methionine + 2 NADP+ + Protoporphyrinogen IX + 2 Ferredoxin (reduced form 4:2)  (cytosol)
   Genes: hemW

2. Biomass reaction
   0.000215957 10-Formyltetrahydrofolate + 0.497466 L-Alanine + 0.000215957 S-Adenosyl-L-methionine + 0.286451 L-Arginine + 0.233442 L-Asparagine + 0.233442 L-Aspartate + 52.4155 ATP + 0.00504062 Calcium + 0.00504062 Chloride + 0.000557809 CoA + 9.68419e-05 Co2+ + 0.129292 CTP + 0.000686609 Cu2+ + 0.0886878 L-Cysteine + 0.0253397 DATP + 0.0261638 DCTP + 0.0261638 DGTP + 0.0253397 DTTP + 0.000215957 FAD + 0.00650293 Fe2+ + 0.00756142 Fe3+ + 0.254849 L-Glutamine + 0.254849 L-Glutamate + 0.59329 Glycine + 0.208303 GTP + 47.0666 H2O + 0.0917461 L-Histidine + 0.281354 L-Isoleucine + 0.189029 Potassium + 0.436303 L-Leucine + 0.332324 L-Lysine + 0.148832 L-Methionine + 0.00840103 Magnesium + 0.000215957 5,10-Methylenetetrahydrofolate + 0.000669178 Mn2+ + 9.68419e-05 Menaquinol 8 + 0.00177318 NAD+ + 0.000432883 NADP+ + 0.179414 L-Phenylalanine + 0.214074 L-Proline + 0.000215957 Pyridoxal 5'-phosphate + 0.000215957 Riboflavin + 0.208977 L-Serine + 0.004201 Sulfate + 0.000215957 5,6,7,8-Tetrahydrofolate + 0.000215957 Thiamine diphosphate + 0.245675 L-Threonine + 0.0550478 L-Tryptophan + 0.133541 L-Tyrosine + 0.0968419 Undecaprenyl-diphospho-N-acetylmuramoyl-(N-acetylglucosamine)-L-ala-D-glu-meso-2,6-diaminopimeloyl-D-ala-D-ala + 0.139553 UTP + 0.409798 L-Valine + 0.000330231 Zinc => 52.2462 ADP + 52.2462 H+ + 52.242 Phosphate + 0.749462 Diphosphate  (cytosol)

3. Cystathionine b synthase
   L-Homocysteine + L-Serine => H2O + L Cystathionine  (cytosol)

4. Cystathionine g lyase
   H2O + L Cystathionine => 2-Oxobutanoate + L-Cysteine + Ammonium  (cytosol)
   Genes: WP_014166674.1

5. 3 hydroxyacyl CoA dehydratase  3 hydroxydodecanoyl CoA
   (S)-3-Hydroxydodecanoyl-CoA <=> H2O + Trans Dodec 2 enoyl CoA  (cytosol)

6. Glutathione peroxidase
   Oxidized glutathione + 2 H2O <=> 2 Reduced glutathione + Hydrogen peroxide  (extracellular space)
   Genes: HUE53_RS10265

7. 3 hydroxyacyl CoA dehydrogenase  acetoacetyl CoA
   Acetoacetyl-CoA + H+ + NADH <=> NAD+ + S 3 Hydroxybutyryl CoA  (cytosol)
   Genes: HUE53_RS11715 or WP_014165627.1

8. 3 hydroxyacyl CoA dehydratase  3 hydroxybutanoyl CoA
   S 3 Hydroxybutyryl CoA <=> Crotonoyl-CoA + H2O  (cytosol)

9. Hydroxymethylglutaryl CoA synthase (ir), EC 2.3.3.10
   Acetoacetyl-CoA + Acetyl-CoA + H2O => CoA + H+ + Hydroxymethylglutaryl CoA  (cytosol)

10. Hydroxymethylglutaryl CoA reductase (ir), EC 1.1.1.34
   2 H+ + 2 NADPH + Hydroxymethylglutaryl CoA => CoA + 2 NADP+ + R Mevalonate  (cytosol)
   Genes: HUE53_RS05315

11. IMP cyclohydrolase, EC 3.5.4.10
   5-Formamido-1-(5-phospho-D-ribosyl)imidazole-4-carboxamide => H2O + IMP  (cytosol)
   Genes: WP_014164945.1

12. Phosphoglycerate kinase
   3-Phospho-D-glyceroyl phosphate + ADP <=> 3-Phospho-D-glycerate + ATP  (cytosol)
   Genes: WP_014165858.1

13. Phosphoglycerate mutase, EC 5.4.2.12
   3-Phospho-D-glycerate <=> D-Glycerate 2-phosphate  (cytosol)
   Genes: WP_014164788.1

Genes: hemW, WP_014166674.1, HUE53_RS10265, HUE53_RS11715, WP_014165627.1, HUE53_RS05315, WP_014164945.1, WP_014165858.1, WP_014164788.1